One subsystem of Cryptococcus neoformans var. grubii H99 (sysyboom/iCNG99), a genome-scale metabolic model of Cryptococcus neoformans: 3 reactions and 3 genes.

1. chanoclavine-I aldehyde:NAD+ oxidoreductase, EC 1.3.1.100
   NADPH + H+ + Chanoclavine-I aldehyde → NADP+ + Dihydrochanoclavine-I aldehyde  (cytoplasm)
   Genes: CNAG_04313

2. L-tryptophan decarboxy-lyase, EC 4.1.1.28, 4.1.1.105
   L-Tryptophan + H+ → Tryptamine + CO2  (cytoplasm)
   Genes: CNAG_00966 or CNAG_00834
   Note: homology;annotation;merlin

3. 4-hydroxy-L-tryptophan carboxy-lyase, EC 4.1.1.105
   H+ + 4-Hydroxy-L-tryptophan → CO2 + 4-Hydroxytryptamine  (cytoplasm)
   Genes: CNAG_00834
   Note: homology;merlin

Genes: CNAG_04313, CNAG_00966, CNAG_00834

Subsystem: Indole alkaloid biosynthesis